A KEGG organism pathway
Organism: Myroides profundi (Prokaryotes > Bacteria > Bacteroidota > Myroides)
The steps and any description are KEGG's general ones. This genome's genes are matched to them by orthology.

Reaction sequence 1:
(1) L-Serine => O-Acetyl-L-serine. L-Serine + Acetyl-CoA <=> O-Acetyl-L-serine + CoA (R00586, EC 2.3.1.30). Catalysed by serine O-acetyltransferase: MPR_2516, MPR_1883.
(2) O-Acetyl-L-serine + Hydrogen sulfide => L-Cysteine. O-Acetyl-L-serine + Hydrogen sulfide <=> L-Cysteine + Acetate (R00897, EC 2.5.1.47). Catalysed by cysteine synthase: MPR_2517, MPR_1882.

Reaction sequence 2 (genes listed for only part of it):
(1) Sulfate <=> Adenylyl sulfate. ATP + Sulfate <=> Diphosphate + Adenylyl sulfate (R00529, EC 2.7.7.4). Catalysed by sulfate adenylyltransferase subunit 1: MPR_1884; sulfate adenylyltransferase subunit 2: MPR_1885.
(2) Adenylyl sulfate => 3'-Phosphoadenylyl sulfate. Reaction R00509. No gene is listed for this step.
(3) 3'-Phosphoadenylyl sulfate => Sulfite. Thioredoxin + 3'-Phosphoadenylyl sulfate <=> Thioredoxin disulfide + Sulfite + Adenosine 3',5'-bisphosphate (R02021, EC 1.8.4.8). Catalysed by phosphoadenosine phosphosulfate reductase: MPR_1886.
(4) Sulfite <=> Hydrogen sulfide. Hydrogen sulfide + 3 NADP+ + 3 H2O <=> Sulfite + 3 NADPH + 3 H+ (R00858, EC 1.8.1.2). Catalysed by sulfite reductase (NADPH) flavoprotein alpha-component: MPR_1880; sulfite reductase (NADPH) hemoprotein beta-component: MPR_1879.

Further reactions:
  Thiosulfate => Tetrathionate. 2 Thiosulfate + Decylubiquinone <=> Tetrathionate + Decylubiquinol (R07177, EC 1.8.5.2). Catalysed by thiosulfate dehydrogenase (quinone): MPR_0390.
  3'-Phosphoadenylyl sulfate => Adenylyl sulfate. 3'-Phosphoadenylyl sulfate + H2O <=> Adenylyl sulfate + Orthophosphate (R00508, EC 3.1.3.7). Catalysed by bifunctional oligoribonuclease and PAP phosphatase NrnA: MPR_0794.
  O-Succinyl-L-homoserine + Hydrogen sulfide => Succinate + L-Homocysteine. O-Succinyl-L-homoserine + Hydrogen sulfide <=> L-Homocysteine + Succinate (R01288, EC 2.5.1.-). Catalysed by O-succinylhomoserine sulfhydrylase: MPR_0303.
  Hydrogen sulfide => Polysulfide. n Hydrogen sulfide + n Quinone <=> Polysulfide + n Hydroquinone (R10152, EC 1.8.5.4). Catalysed by sulfide:quinone oxidoreductase: MPR_0978.
  Thiosulfate => Sulfite. Thiosulfate + Cyanide ion <=> Sulfite + Thiocyanate (R01931, EC 2.8.1.1). Catalysed by thiosulfate/3-mercaptopyruvate sulfurtransferase: MPR_1048.

The pathway described above: Sulfur metabolism - Myroides profundi
KEGG pathway mpw00920
Class: Metabolism > Energy metabolism

Modules complete in this genome:
  Cysteine biosynthesis, serine => cysteine (M00021)
